Sulfur metabolism - Gimesia panareensis
KEGG pathway gpn00920
Organism: Gimesia panareensis (Prokaryotes > Bacteria > Planctomycetota > Gimesia)
Projected from a reference pathway through KEGG orthologs, so not all of it need apply to this organism.
Class: Metabolism > Energy metabolism

## Assimilatory sulfate reduction, sulfate => H2S (module M00176, complete in this genome)
1) Sulfate <=> Adenylyl sulfate. ATP + Sulfate <=> Diphosphate + Adenylyl sulfate (R00529, EC 2.7.7.4). Catalysed by sulfate adenylyltransferase: sat (Pan110_33400).
2) Adenylyl sulfate => 3'-Phosphoadenylyl sulfate. ATP + Adenylyl sulfate <=> ADP + 3'-Phosphoadenylyl sulfate (R00509, EC 2.7.1.25). Catalysed by adenylylsulfate kinase: cysC (Pan110_45410).
3) 3'-Phosphoadenylyl sulfate => Sulfite. Thioredoxin + 3'-Phosphoadenylyl sulfate <=> Thioredoxin disulfide + Sulfite + Adenosine 3',5'-bisphosphate (R02021, EC 1.8.4.8). Catalysed by phosphoadenosine phosphosulfate reductase: cysH (Pan110_39080).
4) Sulfite <=> Hydrogen sulfide. Hydrogen sulfide + 6 Oxidized ferredoxin + 3 H2O <=> Sulfite + 6 Reduced ferredoxin + 6 H+ (R00859, EC 1.8.7.1). Catalysed by sulfite reductase (ferredoxin): sir (Pan110_38940).

## Cysteine biosynthesis, serine => cysteine (module M00021, complete in this genome)
1) L-Serine => O-Acetyl-L-serine. L-Serine + Acetyl-CoA <=> O-Acetyl-L-serine + CoA (R00586, EC 2.3.1.30). Catalysed by serine O-acetyltransferase: cysE_1 (Pan110_31340), cysE_2 (Pan110_56670).
2) O-Acetyl-L-serine + Hydrogen sulfide => L-Cysteine. O-Acetyl-L-serine + Hydrogen sulfide <=> L-Cysteine + Acetate (R00897, EC 2.5.1.47). Catalysed by cysteine synthase: cysK (Pan110_58600).

## Further reactions
* Thiosulfate => Tetrathionate. 2 Thiosulfate + 2 Ferricytochrome c <=> Tetrathionate + 2 Ferrocytochrome c (R00029, EC 1.8.2.2). Catalysed by thiosulfate dehydrogenase: Pan110_30010.
* 3'-Phosphoadenylyl sulfate => Adenylyl sulfate. 3'-Phosphoadenylyl sulfate + H2O <=> Adenylyl sulfate + Orthophosphate (R00508, EC 3.1.3.7). Catalysed by 3'(2'), 5'-bisphosphate nucleotidase: Pan110_11860; bifunctional oligoribonuclease and PAP phosphatase NrnA: Pan110_23320.
* Hydrogen sulfide => Polysulfide. n Hydrogen sulfide + n Quinone <=> Polysulfide + n Hydroquinone (R10152, EC 1.8.5.4). Catalysed by sulfide:quinone oxidoreductase: fccB (Pan110_30030).
* Methanethiol => Dimethyl sulfide. S-Adenosyl-L-methionine + Methanethiol <=> S-Adenosyl-L-homocysteine + Dimethyl sulfide (R11546, EC 2.1.1.334). Catalysed by methanethiol S-methyltransferase: Pan110_15780.
* L-Homoserine => O-Succinyl-L-homoserine. Succinyl-CoA + L-Homoserine <=> CoA + O-Succinyl-L-homoserine (R01777, EC 2.3.1.46). Catalysed by homoserine O-acetyltransferase/O-succinyltransferase: metX (Pan110_44590).

## Modules complete in this genome
* Cysteine biosynthesis, serine => cysteine (M00021)
* Assimilatory sulfate reduction, sulfate => H2S (M00176)
